A KEGG organism pathway
Organism: Sander lucioperca (pikeperch) (Eukaryotes > Animals > Fishes > other Teleostei) (part 1 of 2)
Derived from the reference map by orthology, which does not show that the pathway is active here.

Interactions and regulation (reference wiring, genes placed by orthology)
- nrcama/116038769 [NRCAM] binds nrcama/116038769 [NRCAM].
- nrcama/116038769 [NRCAM] activates nrp2a/116037780 [NRP2], ank2a/ank2b, ezra/ezrb and kcnq3.
- ank2a/ank2b binds sptbn4a group (sptbn4a, sptan1, sptbn2, 116053110 [SPTBN1_4_5], 116056251 [SPTBN1_4_5]).
- ezra/ezrb binds actb1/actb2/116056614 [ACTB_G1].
- f11r.1 binds f11r.1.
- f11r.1 activates afdna/116057291 [AF6], rapgef6/rapgef2b, the complex of pard3ab/116064851 [PARD3] + pard6a/pard6b/pard6gb + prkci and tjp1a group (tjp1a, tjp1b, tjp2a, 116050419 [TJP2]).
- rapgef6/rapgef2b activates rap1aa/116051393 [RAP1A]/116047935 [RAP1B].
- afdna/116057291 [AF6] activates rap1aa/116051393 [RAP1A]/116047935 [RAP1B].
- nfasca/nfascb binds nrcama/116038769 [NRCAM].
- cntn1b/cntn2/116038772 [CNTN1] binds nrcama/116038769 [NRCAM].
- gldn binds nrcama/116038769 [NRCAM].
- ntn1a group (ntn1a, ntn5, ntn2, ntn1b) binds dcc.
- dcc activates ptk2aa/116049241 [PTK2], nck1b, pak1 and plcg1/plcg2/116038103 [PLCG1].
- ptk2aa/116049241 [PTK2] activates fynb group (fynb, fyna, src, 116051428 [SRC]).
- fynb group activates rhoab group (rhoab, rhoca, rhoaa, 116038421 [RHOA], 116041618 [RHOA]).
- plcg1/plcg2/116038103 [PLCG1] activates D-myo-Inositol 1,4,5-trisphosphate.
- pak1 activates cdc42l group (cdc42l, cdc42, 116043633 [CDC42], 116046410 [CDC42]) and 116044236 [RAC1]/116059713 [RAC1].
- nck1b activates cdc42l group and 116044236 [RAC1]/116059713 [RAC1].
- ntn1a group binds the complex of unc5cb group (unc5cb, unc5db, unc5b, unc5ca, unc5a, 116063022 [UNC5]) + dcc.
- The complex of unc5cb group + dcc activates ptpn11b/ptpn11a.
- src/116051428 [SRC] activates the complex of unc5cb group + dcc by phosphorylation.
- ptk2aa/116049241 [PTK2] activates the complex of unc5cb group + dcc by phosphorylation.
- itga5 group (itga5, itgb3a, 116036792 [ITGA5], 116061369 [ITGB3]) binds f11r.1.
- zmp:0000001082/itgb2 binds f11r.1.
- jam2a group (jam2a, jam2b, jam3a, jam3b) binds jam2a/jam2b.
- jam2a/jam2b activates the complex of pard3ab/116064851 [PARD3] + pard6a/pard6b/pard6gb + prkci and tjp1a group.
- itga4/116044937 [ITGB1]/116064866 [ITGB1] binds jam2a/jam2b.
- jam2a group binds jam3a/jam3b.
- jam3a/jam3b activates the complex of pard3ab/116064851 [PARD3] + pard6a/pard6b/pard6gb + prkci and tjp1a group.
- vsig8b/cxadr/116034804 [CXADR] binds jam3a/jam3b.
- itgb2/116061552 [ITGAM] binds jam3a/jam3b.
- l1cama/l1camb binds l1cama/l1camb.
- l1cama/l1camb activates kdr, fgfr1a/116041780 [FGFR1]/116050702 [FGFR1], nrp1a/116044936 [NRP1], ank2a/ank2b, ezra/ezrb and 116044463 [MAP2].
- 116044463 [MAP2] binds tuba5 group (tuba5, tubb5, tubb2b, tubb1, tubb6, tubb4bl, 116043720 [TUBA], 116044549 [TUBA], 116044552 [TUBA], 116044835 [TUBA], 116044836 [TUBA], 116045453 [TUBA], 116047872 [TUBA], 116049979 [TUBA], 116050047 [TUBA], 116050528 [TUBA], 116050529 [TUBA], 116059515 [TUBA], 116059520 [TUBA], 116059532 [TUBA], 116059544 [TUBA], 116059567 [TUBA], 116059577 [TUBA], 116061725 [TUBA], 116065490 [TUBA], 116034978 [TUBB], 116042806 [TUBB], 116046046 [TUBB], 116047072 [TUBB], 116049426 [TUBB], 116065757 [TUBB]).
- cntn1b/cntn2/116038772 [CNTN1] binds l1cama/l1camb.
- gldn binds nfasca/nfascb.
- nfasca/nfascb activates ank2a/ank2b, ezra/ezrb and scn8aa/scn8ab.
- slit1a/slit2/116049886 [SLIT1] binds robo1 group (robo1, robo2, 116064901 [ROBO1], 116054320 [ROBO2], 116064941 [ROBO2]).
- robo1 group activates srgap1a group (srgap1a, arhgap4b, srgap3, srgap2, 116047911 [SRGAP], 116051230 [SRGAP]) and abl1.
- robo1 group inhibits akt1 group (akt1, akt2, akt3b, akt3a, 116063150 [AKT]).
- abl1 inhibits ctnnb1/116066918 [CTNNB1] by phosphorylation.
- ctnnb1/116066918 [CTNNB1] binds cdh2/116058778 [CDH2].
- srgap1a group inhibits cdc42l group and rhoab group.
- akt1 group inhibits gsk3ba by phosphorylation.
- gsk3ba inhibits ctnnb1/116066918 [CTNNB1] by phosphorylation.
- robo3 activates robo1 group.
- itgb2 binds jam3a/jam3b.
- itga5 group binds jam3a/jam3b.
- igsf5b/igsf5a binds igsf5b/igsf5a.
- igsf5b/igsf5a activates magi1b/116062190 [AIP3].
- jam3a/jam3b binds vsig8b/cxadr/116034804 [CXADR].
- vsig8b/cxadr/116034804 [CXADR] activates tjp1a/tjp1b, 116039889 [MPDZ]/si:dkey-92j12.5, magi1b/116062190 [AIP3] and rapgef6.
- magi1b/116062190 [AIP3] activates rap1aa/116051393 [RAP1A]/116047935 [RAP1B].
- rapgef6 activates rap1aa/116051393 [RAP1A]/116047935 [RAP1B].
- vsig8b/cxadr/116034804 [CXADR] binds vsig8b/cxadr/116034804 [CXADR].
- nrcama/116038769 [NRCAM] binds nfasca/nfascb.
- The complex of cntnap1 + cntn1b/116038772 [CNTN1] binds nfasca/nfascb.
- slit2 binds robo2/116054320 [ROBO2]/116064941 [ROBO2].
- robo2/116054320 [ROBO2]/116064941 [ROBO2] inhibits nck1b.
- robo2/116054320 [ROBO2]/116064941 [ROBO2] activates srgap1a group.
- srgap1a group inhibits the complex of myh11a group (myh11a, 116042687 [MYH9s], 116043026 [MYH9s], 116046725 [MYH9s], 116065439 [MYH9s]) + myl12.1 group (myl12.1, myl12.2, myl9b, myl6, zgc:153867).
- nck1b activates the complex of wasla/waslb/si:dkey-197j19.6 + pak4 group (pak4, pak1, pak2b, pak5, 116035802 [PAK6], 116061420 [PAK6], 116057379 [PAK2], 116064858 [PAK3]).
- The complex of wasla/waslb/si:dkey-197j19.6 + pak4 group activates actb1/actb2/116056614 [ACTB_G1].
- nphs1 activates nck1b.
- esamb/esama binds esamb/esama.
- esamb/esama activates magi1b/116062190 [AIP3].
- clmpb/116052867 [ASAM] binds clmpb/116052867 [ASAM].
- clmpb/116052867 [ASAM] activates tjp1a/tjp1b.
- cntn1b/116038772 [CNTN1] binds cntn1b/116038772 [CNTN1].
- cntn1b/116038772 [CNTN1] activates epb41l3b group (epb41l3b, epb41l2, 116036703 [EPB41L1_2_3], si:dkey-178k16.1, 116062283 [EPB41L1_2_3]) and fynb/fyna.
- epb41l3b group binds sptan1/sptbn2.
- nfasca/nfascb binds cntn1b/116038772 [CNTN1].
- l1cama/l1camb binds cntn1b/116038772 [CNTN1].
- nrcama/116038769 [NRCAM] binds cntn1b/116038772 [CNTN1].
- ptprz1a/116054766 [PTPRZ] binds cntn1b/116038772 [CNTN1].
- cntn2 binds cntn2.
- cntn2 activates epb41l3b group, kcna1a group (kcna1a, kcna2b, kcna4, 116052025 [KCNA1], 116051453 [KCNA2]) and lyn.
- cntnap1 activates cntn1b/116038772 [CNTN1].
- slit2 binds the complex of robo1/116064901 [ROBO1] + robo4.
- The complex of robo1/116064901 [ROBO1] + robo4 activates unc5cb group, cdc42l group and git1.
- unc5cb group inhibits kdr.
- git1 inhibits arf6b/arf6a.
- arf6b/arf6a activates 116044236 [RAC1]/116059713 [RAC1].
- cdc42l group activates baiap2a/baiap2b/zgc:158689.
- baiap2a/baiap2b/zgc:158689 indirectly activates actb1/actb2/116056614 [ACTB_G1].
- ptprdb group (ptprdb, ptprfa, ptprsa, 116039915 [PTPRD], 116045884 [PTPRF], 116037399 [PTPRS]) binds ptprdb group.
- ptprdb group activates ppfia2 group (ppfia2, ppfia3, ppfia4, ppfia1, 116061217 [PPFIA]), the complex of caskin1/116049966 [CASKIN] + caska/116044632 [CASK] and triob/116041222 [TRIO].
- ppfia2 group activates rims1b/116044074 [RIMS1], git1 and 116034505 [GRIP].
- triob/116041222 [TRIO] activates rhoab group and 116044236 [RAC1]/116059713 [RAC1].
- lrfn5b/116042488 [LRFN5] binds ptprdb group.
- lrrc4bb/lrrc4ba binds ptprdb group.
- lrrc4ca/lrrc4cb binds ptprfa/116045884 [PTPRF].
- ncam3 group (ncam3, ncam1b, ncam1a, 116044484 [NCAM]) binds cntn2.
- l1cama/l1camb binds cntn2.
- nrcama/116038769 [NRCAM] binds cntn2.
- appa/appb binds cntn2.
- ptprz1a/116054766 [PTPRZ] binds cntn2.
- cntnap2a/cntnap2b activates cntn2.
- nphs1 binds nphs1 and kirrel1b group (kirrel1b, kirrel1a, kirrel3b, kirrel2, 116052891 [KIRREL]).
- kirrel1b group activates 116049938 [CD2AP], tjp1a/tjp1b, nck1b/nck2a, the complex of pard3ab/116064851 [PARD3] + pard6a/pard6b/pard6gb + prkci and caska/116044632 [CASK].
- nck1b/nck2a indirectly activates wasla/waslb/si:dkey-197j19.6.
- wasla/waslb/si:dkey-197j19.6 indirectly activates arpc5b group (arpc5b, arpc4, arpc3, arpc1a, arpc1b, arpc2, 116043988 [ARPC5], 116035524 [ARPC4], zgc:86896, 116035670 [ACTR3], 116044500 [ACTR3], 116057840 [ACTR3], zgc:101810, 116059209 [ACTR2], 116061799 [ACTR2]).
- arpc5b group activates actb1/actb2/116056614 [ACTB_G1].
- tjp1a/tjp1b indirectly activates magi1b/magi2a/116062190 [AIP3].
- magi1b/magi2a/116062190 [AIP3] activates actb1/actb2/116056614 [ACTB_G1].
- 116049938 [CD2AP] indirectly activates nphs2.
- nphs2 activates trpc6b/trpc6a and actb1/actb2/116056614 [ACTB_G1].
- nphs1 activates 116049938 [CD2AP], tjp1a/tjp1b, nck1b/nck2a and the complex of pard3ab/116064851 [PARD3] + pard6a/pard6b/pard6gb + prkci.
- kirrel1b group binds nphs1 and kirrel1b group.
- ntrk3a/ntrk3b binds ptprsa/116037399 [PTPRS].
- ptprsa/116037399 [PTPRS] activates ctnnb1/116066918 [CTNNB1] by dephosphorylation.
- ctnnb1/116066918 [CTNNB1] binds 116041154 [CDH1]/116047882 [CDH1]/116047883 [CDH1].
- slitrk5 group (slitrk5, slitrk5b, slitrk6, slitrk2, 116044818 [SLITRK1]) binds ptprsa/116037399 [PTPRS].
- il1rapl2/il1rapl1a/116044636 [IL1RAPL] binds ptprdb/116039915 [PTPRD].
- ptprdb/116039915 [PTPRD] activates mtss1la group (mtss1la, mtss2b, mtss1, 116049225 [MTSS1], 116055698 [MTSS1]).
- 116037515 [IL1RAP] binds ptprdb/116039915 [PTPRD].
- nlgn2a group (nlgn2a, nlgn1, nlgn3a, nlgn2b, nlgn3b, nlgn4xa, 116049859 [NLGN]) binds ptprdb/116039915 [PTPRD].
- mpz binds mpz.
- mpz activates pmp22b/116059639 [PMP22] and mbpb/mbpa/116035355 [MBP].
- rhoca group (rhoab, rhoca, rhoaa, 116038421 [RHOA], 116041618 [RHOA], 116044236 [RAC1], 116059713 [RAC1]) indirectly activates ptk2aa/116049241 [PTK2], bcar1 and mylk4b group (mylk4b, mylk4a, mylk5, mylkb, 116061231 [MYLK]).
- rhoca group activates msna group (msna, ezra, ezrb, 116036593 [MSN], 116044822 [RDX], 116061819 [RDX]) and actn4/actn1.
- actn4/actn1 binds actb1/actb2/116056614 [ACTB_G1].
- msna group binds actb1/actb2/116056614 [ACTB_G1].
- prkcaa group (prkcaa, prkcab, prkcg, 116057228 [PRKCB], 116065376 [PRKCB]) indirectly activates mapk12a group (mapk12a, mapk14a, mapk13, mapk11, mapk14b, zgc:171775, 116054783 [P38]), mapk8b group (mapk8b, mapk8a, mapk10, mapk9) and mapk1/mapk3.
- slitrk3a group (slitrk3a, slitrk2, 116044818 [SLITRK1], 116057635 [SLITRK3]) binds ptprdb/116039915 [PTPRD].
- nectin3a group (nectin3a, nectin3b, nectin1b, nectin1a, nectin4a, nectin4b, si:ch211-214p13.3) binds nectin1b/nectin1a/si:ch211-214p13.3.
- nectin1b/nectin1a/si:ch211-214p13.3 activates afdna/116057291 [AF6].
- afdna/116057291 [AF6] activates lmo7a/116067754 [LMO7], ssx2ipa/si:ch211-286b5.4/116055248 [SSX2IP], actn4/actn1, 116039373 [SORBS1], 116052919 [VCL]/116061149 [VCL] and cdc42l group.
- ssx2ipa/si:ch211-286b5.4/116055248 [SSX2IP] activates actb1/actb2/116056614 [ACTB_G1].
- lmo7a/116067754 [LMO7] activates actb1/actb2/116056614 [ACTB_G1].
- actn4/actn1 activates actb1/actb2/116056614 [ACTB_G1].
- cdc42l group indirectly activates iqgap1.
- rap1aa/116051393 [RAP1A]/116047935 [RAP1B] indirectly activates iqgap1.
- 116039373 [SORBS1] activates actb1/actb2/116056614 [ACTB_G1].
- 116052919 [VCL]/116061149 [VCL] activates actb1/actb2/116056614 [ACTB_G1].
- nectin3b group (nectin3a, nectin3b, pvrl2l, si:ch73-22o12.1) binds pvrl2l/si:ch73-22o12.1.
- pvrl2l/si:ch73-22o12.1 activates afdna/116057291 [AF6].
- fynb/fyna/lck activates prkcq and inpp5d by phosphorylation.
- inpp5d indirectly activates dok1b/dok2/116045728 [DOK1].
- dok1b/dok2/116045728 [DOK1] indirectly activates rasa1a.
- cd226 binds pvrl2l/si:ch73-22o12.1.
- nectin1b group (nectin3a, nectin3b, nectin1b, nectin1a, pvrl2l, nectin4a, nectin4b, si:ch211-214p13.3, si:ch73-22o12.1) binds nectin3a/nectin3b.
- nectin3a/nectin3b activates afdna/116057291 [AF6].
- nectin1a group (nectin1b, nectin1a, nectin4a, nectin4b, si:ch211-214p13.3) binds nectin4a/nectin4b.
- nectin4a/nectin4b activates afdna/116057291 [AF6].
- cadm4 group (cadm4, cadm1b, cadm1a, cadm2b, cadm2a, cadm3, nectin1b, nectin1a, si:ch211-214p13.3) binds cadm3.
- cadm3 activates caska/116044632 [CASK], mpp3a group (mpp3a, pals2a, pals2b, 116061579 [MPP3]) and epb41l3b group.
- mpp3a group indirectly activates actb1/actb2/116056614 [ACTB_G1].
- caska/116044632 [CASK] indirectly activates actb1/actb2/116056614 [ACTB_G1].
- epb41l3b group indirectly activates actb1/actb2/116056614 [ACTB_G1].
- cadm1b group (cadm1b, cadm1a, cadm2b, cadm2a, nectin3a, nectin3b, cadm3) binds cadm1b/cadm1a.
- cadm1b/cadm1a activates caska/116044632 [CASK], mpp3a group and epb41l3b group.
- si:cabz01074946.1 binds si:cabz01074946.1.
- si:cabz01074946.1 activates si:ch73-264p11.1, ptpn6/ptpn11b/ptpn11a, inpp5d and 116037544 [CSK]/116038352 [CSK].
- si:ch73-264p11.1 activates fynb/fyna.
- fynb/fyna activates plcg1/plcg2/116038103 [PLCG1] by phosphorylation.
- plcg1/plcg2/116038103 [PLCG1] indirectly activates Calcium cation.
- plcg1/plcg2/116038103 [PLCG1] indirectly activates mapk1/mapk3.
- 116058074 [CRTAM] binds cadm1b/cadm1a.
- pvrl2l/si:ch73-22o12.1 binds cd226.
- cd226 activates the complex of zmp:0000001082/itgb2 + fynb/fyna and grb2b.
- grb2b activates lcp2b/lcp2a.
- grb2b indirectly activates pik3r2 group (pik3r2, pik3r3b, pik3r1, pik3cb, pik3cd, 116045807 [PIK3R1_2_3], 116053059 [PIK3R1_2_3], 116056635 [PIK3R1_2_3], 116038100 [PIK3CA_B_D], 116046126 [PIK3CA_B_D], zgc:158659).
- pik3r2 group indirectly activates akt1 group.
- akt1 group inhibits foxo1a/116064958 [FOXO1] by phosphorylation.
- lcp2b/lcp2a indirectly activates vav2.
- vav2 indirectly activates plcg1/plcg2/116038103 [PLCG1].
- grb2b activates inpp5d.
- inpp5d indirectly inhibits map2k1/map2k2b/map2k2a, pik3r2 group and traf6.
- 116048248 [CD86] binds si:dkey-1h24.6.
- si:dkey-1h24.6 activates pik3r2 group and grb2b.
- pik3r2 group indirectly activates pdpk1b.
- pdpk1b indirectly activates akt1 group.

Genes
- mylk4b (116038187): myosin light chain kinase 2, skeletal/cardiac muscle isoform X1 [K00907; EC 2.7.11.18]
- mylk4a (116046022): myosin light chain kinase 2, skeletal/cardiac muscle isoform X1 [K00907; EC 2.7.11.18]
- mylk5 (116059339): myosin light chain kinase, smooth muscle isoform X1 [K00907; EC 2.7.11.18]
- 116061231: myosin light chain kinase, smooth muscle-like isoform X3 [K00907; EC 2.7.11.18]
- mylkb (116064213): myosin light chain kinase, smooth muscle isoform X1 [K00907; EC 2.7.11.18]
- 116038100: phosphatidylinositol-4,5-bisphosphate 3-kinase catalytic subunit alpha/beta/delta [K00922; EC 2.7.1.153]
- pik3cb (116038947): phosphatidylinositol 4,5-bisphosphate 3-kinase catalytic subunit beta isoform [K00922; EC 2.7.1.153]
- pik3cd (116040928): phosphatidylinositol 4,5-bisphosphate 3-kinase catalytic subunit delta isoform isoform X1 [K00922; EC 2.7.1.153]
- 116046126: phosphatidylinositol-4,5-bisphosphate 3-kinase catalytic subunit alpha/beta/delta [K00922; EC 2.7.1.153]
- zgc:158659 (116067149): phosphatidylinositol 4,5-bisphosphate 3-kinase catalytic subunit alpha isoform isoform X2 [K00922; EC 2.7.1.153]
- 116038103: phosphatidylinositol phospholipase C, gamma-1 [K01116; EC 3.1.4.11]
- plcg1 (116062265): 1-phosphatidylinositol 4,5-bisphosphate phosphodiesterase gamma-1 isoform X1 [K01116; EC 3.1.4.11]
- ctnnb1 (116035276): catenin beta-1 isoform X1 [K02105]
- 116066918: catenin beta 1 [K02105]
- pik3r2 (116037246): phosphatidylinositol 3-kinase regulatory subunit beta isoform X1 [K02649]
- 116045807: phosphoinositide-3-kinase regulatory subunit alpha/beta/delta [K02649]
- 116053059: phosphoinositide-3-kinase regulatory subunit alpha/beta/delta [K02649]
- 116056635: phosphoinositide-3-kinase regulatory subunit alpha/beta/delta [K02649]
- pik3r3b (116056995): phosphoinositide-3-kinase, regulatory subunit 3b (gamma) isoform X2 [K02649]
- pik3r1 (116062801): phosphatidylinositol 3-kinase regulatory subunit alpha isoform X1 [K02649]
- prkcaa (116043004): protein kinase C, alpha, a isoform X1 [K02677; EC 2.7.11.13]
- prkcab (116059398): protein kinase C alpha type isoform X1 [K02677; EC 2.7.11.13]
- gsk3ba (116046905): glycogen synthase kinase-3 beta isoform X1 [K03083; EC 2.7.11.26]
- inpp5d (116058997): phosphatidylinositol 3,4,5-trisphosphate 5-phosphatase 1 [K03084; EC 3.1.3.86]
- traf6 (116043440): TNF receptor-associated factor 6 isoform X1 [K03175; EC 2.3.2.27]
- fga (116052113): fibrinogen alpha chain isoform X1 [K03903]
- fgb (116052116): fibrinogen beta chain [K03904]
- fgg (116051740): fibrinogen gamma chain [K03905]
- pard3ab (116044926): par-3 family cell polarity regulator alpha, b isoform X2 [K04237]
- 116064851: partitioning defective 3 homolog isoform X1 [K04237]
- rasa1a (116056595): Ras GTPase-activating protein 1 [K04352]
- rap1aa (116043610): RAP1A, member of RAS oncogene family a [K04353]
- 116051393: ras-related protein Rap-1A [K04353]
- 116041780: fibroblast growth factor receptor 1-A-like [K04362; EC 2.7.10.1]
- fgfr1a (116050569): fibroblast growth factor receptor 1-A isoform X1 [K04362; EC 2.7.10.1]
- 116050702: fibroblast growth factor receptor 1-like [K04362; EC 2.7.10.1]
- grb2b (116065469): growth factor receptor-bound protein 2 [K04364]
- map2k1 (116038429): dual specificity mitogen-activated protein kinase kinase 1 [K04368; EC 2.7.12.2]
- map2k2b (116037337): dual specificity mitogen-activated protein kinase kinase 2b [K04369; EC 2.7.12.2]
- map2k2a (116063461): dual specificity mitogen-activated protein kinase kinase 2a [K04369; EC 2.7.12.2]
- mapk1 (116054032): mitogen-activated protein kinase 1 [K04371; EC 2.7.11.24]
- mapk3 (116065226): mitogen-activated protein kinase 3 [K04371; EC 2.7.11.24]
- 116044236: ras-related C3 botulinum toxin substrate 1 [K04392]
- 116059713: ras-related C3 botulinum toxin substrate 1-like [K04392]
- 116043633: cell division control protein 42 homolog isoform X1 [K04393]
- 116046410: cell division control protein 42 homolog [K04393]
- cdc42l (116049717): cell division cycle 42, like [K04393]
- cdc42 (116055515): cell division control protein 42 homolog isoform X1 [K04393]
- pak1 (116053291): serine/threonine-protein kinase PAK 1 isoform X1 [K04409; EC 2.7.11.1]
- 116057379: serine/threonine-protein kinase PAK 2-like [K04410; EC 2.7.11.1]
- pak2b (116058923): serine/threonine-protein kinase PAK 2b [K04410; EC 2.7.11.1]
- mapk8b (116048711): mitogen-activated protein kinase 8 isoform X1 [K04440; EC 2.7.11.24]
- mapk8a (116053441): mitogen-activated protein kinase 8 isoform X6 [K04440; EC 2.7.11.24]
- mapk10 (116063029): mitogen-activated protein kinase 10 isoform X10 [K04440; EC 2.7.11.24]
- mapk9 (116064329): mitogen-activated protein kinase 9 [K04440; EC 2.7.11.24]
- mapk12a (116038647): mitogen-activated protein kinase 12 [K04441; EC 2.7.11.24]
- mapk14a (116040750): mitogen-activated protein kinase 14A isoform X1 [K04441; EC 2.7.11.24]
- zgc:171775 (116040793): STKc_p38 domain-containing protein isoform X1 [K04441; EC 2.7.11.24]
- mapk13 (116040932): mitogen-activated protein kinase 13 [K04441; EC 2.7.11.24]
- mapk11 (116054782): mitogen-activated protein kinase 11 isoform X1 [K04441; EC 2.7.11.24]
- 116054783: mitogen-activated protein kinase 12-like isoform X1 [K04441; EC 2.7.11.24]
- mapk14b (116067450): mitogen-activated protein kinase 14B isoform X1 [K04441; EC 2.7.11.24]
- akt1 (116035790): RAC-alpha serine/threonine-protein kinase [K04456; EC 2.7.11.1]
- akt2 (116046534): RAC-beta serine/threonine-protein kinase [K04456; EC 2.7.11.1]
- akt3b (116052182): RAC-gamma serine/threonine-protein kinase [K04456; EC 2.7.11.1]
- akt3a (116056540): RAC-gamma serine/threonine-protein kinase [K04456; EC 2.7.11.1]
- 116063150: RAC-beta serine/threonine-protein kinase-like [K04456; EC 2.7.11.1]
- 116038421: rho-related GTP-binding protein RhoA-D [K04513]
- rhoab (116040854): rho-related GTP-binding protein RhoA-B [K04513]
- 116041618: rho-related GTP-binding protein RhoA-B [K04513]
- rhoca (116051439): ras homolog family member Ca isoform X1 [K04513]
- rhoaa (116058705): rho-related GTP-binding protein RhoA-A [K04513]
- appa (116044635): amyloid beta A4 protein [K04520]
- appb (116046636): amyloid beta A4 protein [K04520]
- 116037515: interleukin 1 receptor accessory protein [K04723]
- scn8aa (116039411): voltage-gated sodium channel type VIII alpha [K04840]
- scn8ab (116065592): voltage-gated sodium channel type VIII alpha [K04840]
- kcna1a (116038661): potassium voltage-gated channel Shaker-related subfamily A member 1 [K04874]
- 116052025: potassium voltage-gated channel Shaker-related subfamily A member 1 [K04874]
- 116051453: potassium voltage-gated channel Shaker-related subfamily A member 2 [K04875]
- kcna2b (116058555): potassium voltage-gated channel Shaker-related subfamily A member 2 [K04875]
- kcna4 (116043427): potassium voltage-gated channel Shaker-related subfamily A member 4 [K04877]
- kcnq3 (116044802): potassium voltage-gated channel KQT-like subfamily member 3 [K04928]
- trpc6b (116048417): transient receptor potential cation channel subfamily C member 6 [K04969]

Name of this pathway: IgSF CAM signaling - Sander lucioperca (pikeperch)
KEGG pathway sluc04517
